One subsystem of EMBL GEMs Poseidonocella pacifica DSM 29316, a genome-scale metabolic model of Poseidonocella pacifica DSM 29316: 19 reactions and 19 genes.
The model file names no subsystems; reactions are grouped by the subsystem or pathway that their identifiers have in BiGG, VMH, KEGG or MetaCyc, so a group may be only a fragment of its pathway.

- H2O + (S)-3-Hydroxyisobutyryl-CoA -> Coenzyme A + H+ + 3-Hydroxy-2-methylpropanoate in the cytosol. 3-hydroxyisobutyryl-CoA hydrolase (EC 3.1.2.4), encoded by WP_092059499.1.
- Nicotinamide adenine dinucleotide + 3-Hydroxy-2-methylpropanoate -> H+ + Nicotinamide adenine dinucleotide - reduced + (S)-Methylmalonate semialdehyde in the cytosol. 3-hydroxyisobutyrate dehydrogenase (EC 1.1.1.35), encoded by WP_092060573.1.
- H+ + 2 Pyruvate -> (S)-2-Acetolactate + CO2 in the cytosol. Acetolactate synthase (EC 2.2.1.6), encoded by WP_092060220.1 and WP_092061309.1.
- (R)-2,3-Dihydroxy-3-methylbutanoate + Nicotinamide adenine dinucleotide phosphate <-> (S)-2-Acetolactate + H+ + Nicotinamide adenine dinucleotide phosphate - reduced in the cytosol. Ketol-acid reductoisomerase (2,3-dihydroxy-3-methylbutanoate) (EC 1.1.1.86), encoded by WP_092061606.1.
- O2 + 2 Isobutyryl-CoA -> 2 H2O + 2 2-Methylprop-2-enoyl-CoA in the cytosol. Acyl CoA dehydrogenase  isobutyryl CoA (EC 1.3.99.2), encoded by WP_092063014.1.
- (R)-2,3-Dihydroxy-3-methylbutanoate -> 3-Methyl-2-oxobutanoate + H2O in the cytosol. Dihydroxy-acid dehydratase (2,3-dihydroxy-3-methylbutanoate) (EC 4.2.1.9), encoded by WP_092063998.1 or WP_092065484.1 or WP_092065724.1.
- 3-Methyl-2-oxobutanoate + Acetyl-CoA + H2O -> 3-Carboxy-3-hydroxy-4-methylpentanoate + Coenzyme A + H+ in the cytosol. 2-isopropylmalate synthase (EC 2.3.3.13), encoded by WP_092060774.1 or WP_092065028.1.
- 2-Isopropylmaleate + H2O <-> 3-Carboxy-3-hydroxy-4-methylpentanoate in the cytosol. 2-isopropylmalate hydratase (EC 4.2.1.33), encoded by WP_092065756.1 or (WP_092065756.1 and WP_092065758.1).
- 2-Oxoglutarate + L-Valine <-> 3-Methyl-2-oxobutanoate + L-Glutamate in the cytosol. Valine transaminase (EC 2.6.1.6), encoded by WP_092065092.1 or WP_092066972.1.
- 2-Oxoglutarate + L-Isoleucine <-> (S)-3-Methyl-2-oxopentanoate + L-Glutamate in the cytosol. Isoleucine transaminase (EC 2.6.1.42), encoded by WP_092065092.1 or WP_092066972.1.
- 2-Oxoglutarate + L-Leucine <-> 4-Methyl-2-oxopentanoate + L-Glutamate in the cytosol. Leucine transaminase (EC 2.6.1.67), encoded by WP_092066972.1.
- 4-Methyl-2-oxopentanoate + L-Glutamate -> 2-Oxoglutarate + L-Leucine in the cytosol. Leucine transaminase (irreversible) (EC 2.6.1.67), encoded by WP_092065092.1 or WP_092065312.1 or WP_092066972.1.
- 3-Carboxy-2-hydroxy-4-methylpentanoate + Nicotinamide adenine dinucleotide -> 3-Carboxy-4-methyl-2-oxopentanoate + H+ + Nicotinamide adenine dinucleotide - reduced in the cytosol. 3-isopropylmalate dehydrogenase (EC 1.1.1.85), encoded by WP_092065767.1.
- 3-Carboxy-4-methyl-2-oxopentanoate + H+ -> 4-Methyl-2-oxopentanoate + CO2 in the cytosol. 2-Oxo-4-methyl-3-carboxypentanoate decarboxylation (EC 1.1.1.85), spontaneous (no gene).
- 3-Carboxy-2-hydroxy-4-methylpentanoate <-> 2-Isopropylmaleate + H2O in the cytosol. 3-isopropylmalate dehydratase (EC 4.2.1.33), encoded by WP_092065756.1 or (WP_092065756.1 and WP_092065758.1).
- L-Threonine -> 2-Oxobutanoate + Ammonium in the cytosol. L-threonine deaminase (EC 4.3.1.19), encoded by WP_092065506.1 or WP_092065526.1.
- 2-Oxobutanoate + H+ + Pyruvate -> (S)-2-Aceto-2-hydroxybutanoate + CO2 in the cytosol. 2-aceto-2-hydroxybutanoate synthase (EC 2.2.1.6), encoded by WP_092060220.1 and WP_092061309.1.
- (S)-2-Aceto-2-hydroxybutanoate + H+ + Nicotinamide adenine dinucleotide phosphate - reduced <-> (R)-2,3-Dihydroxy-3-methylpentanoate + Nicotinamide adenine dinucleotide phosphate in the cytosol. Ketol-acid reductoisomerase (2-Acetolactate) (EC 1.1.1.86), encoded by WP_092061606.1.
- (R)-2,3-Dihydroxy-3-methylpentanoate -> (S)-3-Methyl-2-oxopentanoate + H2O in the cytosol. Dihydroxy-acid dehydratase (2,3-dihydroxy-3-methylpentanoate) (EC 4.2.1.9), encoded by WP_092063998.1 or WP_092065484.1 or WP_092065724.1.

Genes: WP_092059499.1, WP_092060220.1, WP_092061309.1, WP_092063014.1, WP_092063998.1, WP_092065484.1, WP_092065724.1, WP_092060573.1, WP_092065092.1, WP_092066972.1, WP_092065767.1, WP_092065756.1, WP_092065758.1, WP_092060774.1, WP_092065028.1, WP_092061606.1, WP_092065312.1, WP_092065506.1, WP_092065526.1

Subsystem: Valine, leucine, and isoleucine metabolism